L-threonine biosynthesis in Antarcticimicrobium luteum

Class: Amino-acid biosynthesis. Proteins placed by automatic annotation (unreviewed entries).

Sub-pathway: L-threonine from L-aspartate
Step 1 of 5: aspartate kinase (EC 2.7.2.4). Genes: E1832_08495 (A0A4R5VD52)
  L-aspartate + ATP = 4-phospho-L-aspartate + ADP [RHEA:23776]
Step 2 of 5: aspartate-semialdehyde dehydrogenase (EC 1.2.1.11). Genes: asd (E1832_12025, A0A4R5V4H1)
  L-aspartate 4-semialdehyde + phosphate + NADP(+) = 4-phospho-L-aspartate + NADPH + H(+) [RHEA:24284]
Step 5 of 5: threonine synthase (EC 4.2.3.1). Genes: E1832_10375 (A0A4R5V7R0)
  O-phospho-L-homoserine + H2O = L-threonine + phosphate [RHEA:10840]

Not placed at a step:
Other members. Genes: E1832_02990 (A0A4R5VG44)
